Organism: Arabidopsis thaliana. PlantSEED functional roles with their genes and reactions.

Callose synthase (EC 2.4.1.34) [cell wall, cytosol]
  genes: GSL10 (AT3G07160), CalS7 (AT1G06490), GSL11 (AT3G59100), GSL12 (AT5G13000), GSL03 (AT2G31960), GSL1 (AT4G04970), CALS1 (AT1G05570), GSL8 (AT2G36850), GSL04 (AT3G14570), GSL09 (AT5G36870), GSL05 (AT4G03550)
  UDP => UDP-GLUCOSE

PlantSEED subsystem: Callose biosynthesis.
Class: Cell wall
MetaCyc pathways covered: 1,3-β-D-glucan biosynthesis